Dimethylallyl diphosphate biosynthesis in Halorubrum halodurans

Class: Isoprenoid biosynthesis. Proteins placed by automatic annotation (unreviewed entries).

Sub-pathway: dimethylallyl diphosphate from isopentenyl diphosphate
Step 1 of 1: isopentenyl-diphosphate Delta-isomerase (EC 5.3.3.2). Genes: idi (DJ70_13760, A0A256IDD4)
  isopentenyl diphosphate = dimethylallyl diphosphate [RHEA:23284]
